SNX6: predicted functional interactions
Reactome functional interaction network. Organism: Homo sapiens.

- SNX6 has a predicted functional interaction (classifier score) with ANKFY1 (0.91), ATG7 (0.91), ATP6V1C1 (0.91), DCTN1 (0.91), GIT1 (0.91), RAB7A (0.91), SNX1 (0.99), SNX2 (0.98), SNX27 (0.94), SNX3 (0.96), SNX4 (0.96), SNX5 (0.96), TBC1D5 (0.94), VPS26A (0.97), VPS29 (0.97), VPS35 (0.96).